Organism: Rattus norvegicus (translated from human by orthology)
Evidence: text mining, prediction, high-throughput screens or automatic expansion of pathway diagrams; not curated as such by hand

Text-mined or predicted regulation:
1. Transcription factors without a cited paper, each regulates transcription of [this gene product]: A0A8I5ZMQ8, Egr1, Ets1, Fos, Foxa1, Gata3, Mitf, Prdm14, Tfap2c [PAZAR, DoRothEA confidence D]; A6HB98, Bmal1, Ncoa2, Ncoa3, Otx2, Pou2f1 [ReMap, DoRothEA confidence D]; Bcl11a, Chd2, E2f6, Ebf1, Spi1, Tcf12, Yy1, Zeb1 [ENCODE-distal]; Gata1 [HOCOMOCO, ReMap, DoRothEA confidence C]; Gata2, Tal1 [HOCOMOCO, PAZAR, DoRothEA confidence C]; Runx1 [ARACNe-GTEx, PAZAR, DoRothEA confidence D]; Tp53 [HOCOMOCO, JASPAR, PAZAR, DoRothEA confidence C]

Target: Tanc2
Identifier: F1LTE0
Protein name: Protein TANC2